Clusters of the STRING functional association network
Organism: Nicotiana tabacum
Each line gives the genes, then the name.

LOC107759834, LOC107771037, LOC107787612, LOC107794526, LOC107805510, LOC107807055 -> Mixed, incl. U1-like zinc finger, and MTERF superfamily, mitochondrial/chloroplastic
LOC107775907, LOC107782572, LOC107786992, LOC107793245, LOC107800779, LOC107804448, LOC107806212, LOC107810884, LOC107814885, LOC107830127, LOC107831282 -> Mixed, incl. Late blight resistance protein R1 , and Mitochondrial termination factor repeats
LOC107782572, LOC107786992, LOC107793245, LOC107806212, LOC107830127 -> Mixed, incl. Late blight resistance protein R1, and Mitochondrial termination factor repeats
LOC107784068, LOC107813861, LOC107816038, LOC107819623, LOC107829062 -> NB-ARC domain
LOC107776211, LOC107777341, LOC107778085, LOC107783571, LOC107784215, LOC107786446, LOC107795795, LOC107799218, LOC107801670, LOC107802377, LOC107810601, LOC107817477, LOC107829937, LOC107832560 -> Rx, N-terminal, and His Kinase A (phosphoacceptor) domain
LOC107776211, LOC107783571, LOC107784215, LOC107786446, LOC107795795, LOC107801670, LOC107810601, LOC107832560 -> Rx, N-terminal, and His Kinase A (phosphoacceptor) domain
LOC107759796, LOC107769346, LOC107773538, LOC107780321, LOC107781923, LOC107783695, LOC107783693, LOC107794982, LOC107798710, LOC107803156, LOC107809863, LOC107818850, LOC107830722 -> AAA domain, and NB-ARC domain
LOC107769346, LOC107781923, LOC107783695, LOC107798710, LOC107803156, LOC107809863 -> Tubulin-specific chaperone E, and NB-ARC domain
LOC107759575, LOC107763043, LOC107763988, LOC107764013, LOC107767749, LOC107771701, LOC107783480, LOC107793741, LOC107797577, LOC107802886, LOC107813584, LOC107825303, LOC107827225 -> NB-ARC domain
LOC107763043, LOC107783480, LOC107797577, LOC107825303, LOC107827225 -> Rx, N-terminal, and NB-ARC domain
LOC107759575, LOC107764013, LOC107767749, LOC107793741, LOC107813584 -> Mixed, incl. Late blight resistance protein R1 , and Termination of RNA polymerase II transcription
LOC107760868, LOC107773811, LOC107781996, LOC107785024, LOC107785864, LOC107789375, LOC107791176, LOC107793521, LOC107802382, LOC107808512, LOC107811070, LOC107813818, LOC107817479, LOC107820227, LOC107823093, LOC107827895, LOC107829535, LOC107830947, LOC107831515 -> Mixed, incl. Virus X resistance protein-like, coiled-coil domain, and Sulphate anion transporter, conserved site
LOC107760868, LOC107781996, LOC107785024, LOC107785864, LOC107791176, LOC107793521, LOC107802382, LOC107808512, LOC107811070, LOC107813818, LOC107817479, LOC107820227, LOC107827895, LOC107829535 -> Mixed, incl. Sulphate anion transporter, conserved site, and AAA domain
LOC107785024, LOC107785864, LOC107793521, LOC107802382, LOC107808512, LOC107811070, LOC107817479, LOC107827895 -> Sulphate anion transporter, conserved site, and Apoptotic protease-activating factors, helical domain
LOC107765878, LOC107769347, LOC107770750, LOC107774201, LOC107774200, LOC107784147, LOC107794114, LOC107806651 -> Mixed, incl. AAA domain, and Tubulin-specific chaperone E
LOC107760607, LOC107761432, LOC107765505, LOC107765346, LOC107769897, LOC107771565, LOC107771566, LOC107773725, LOC107778273, LOC107778842, LOC107780533, LOC107780532, LOC107789611, LOC107792225, LOC107794910, LOC107795722, LOC107796882, LOC107796883, LOC107800332, LOC107805836, LOC107806874, LOC107806873, LOC107815376, LOC107815892, LOC107817513, LOC107820589, LOC107825978, LOC107825979, LOC107827789, LOC107828784, LOC107831484, LOC107832622, LOC107832624 -> Germin, manganese binding site, and Transmembrane reductase CYB561D1/2
LOC107760607, LOC107761432, LOC107765505, LOC107765346, LOC107771565, LOC107771566, LOC107773725, LOC107778273, LOC107778842, LOC107780533, LOC107789611, LOC107792225, LOC107794910, LOC107795722, LOC107805836, LOC107806874, LOC107806873, LOC107815376, LOC107815892, LOC107817513, LOC107820589, LOC107825978, LOC107827789, LOC107828784, LOC107831484, LOC107832622, LOC107832624 -> Germin, manganese binding site, and Transmembrane reductase CYB561D1/2
LOC107760607, LOC107761432, LOC107765505, LOC107771565, LOC107771566, LOC107773725, LOC107778842, LOC107789611, LOC107794910, LOC107795722, LOC107805836, LOC107806873, LOC107815376, LOC107817513, LOC107820589, LOC107827789, LOC107828784, LOC107831484, LOC107832622, LOC107832624 -> Germin, manganese binding site, and Transmembrane reductase CYB561D1/2
LOC107760607, LOC107761432, LOC107765505, LOC107773725, LOC107778842, LOC107789611, LOC107794910, LOC107805836, LOC107806873, LOC107815376, LOC107817513, LOC107820589, LOC107827789, LOC107831484, LOC107832622 -> Germin, manganese binding site, and Transmembrane reductase CYB561D1/2
LOC107760607, LOC107761432, LOC107773725, LOC107778842, LOC107789611, LOC107805836, LOC107806873, LOC107817513, LOC107820589, LOC107832622 -> Germin, manganese binding site, and Transmembrane reductase CYB561D1/2
LOC107761432, LOC107773725, LOC107805836, LOC107817513, LOC107832622 -> Transmembrane reductase CYB561D1/2, and Germin, manganese binding site
LOC107759140, LOC107762129, LOC107762435, LOC107763042, LOC107763220, LOC107766678, LOC107766765, LOC107767638, LOC107767987, LOC107769473, LOC107773459, LOC107774067, LOC107774759, LOC107775990, LOC107777649, LOC107778577, LOC107779660, LOC107780662, LOC107782573, LOC107784944, LOC107786850, LOC107787003, LOC107787592, LOC107788639, LOC107792249, LOC107792847, LOC107792841, LOC107793580, LOC107795733, LOC107796122, LOC107796218, LOC107797349, LOC107798403, LOC107804226, LOC107804660, LOC107805435, LOC107806003, LOC107806979, LOC107808408, LOC107808858, LOC107809284, LOC107809673, LOC107811588, LOC107811888, LOC107812177, LOC107813173, LOC107814452, LOC107816280, LOC107816413, LOC107817412, LOC107818596, LOC107818829, LOC107822792, LOC107823222, LOC107824187, LOC107824261, LOC107824284, LOC107827044, LOC107830231, LOC107832084 -> Processing of Intronless Pre-mRNAs, and N6-methyladenosine-containing RNA binding
LOC107769897, LOC107780532, LOC107796883, LOC107800332, LOC107825979 -> Plasmodesmata-mediated intercellular transport
LOC107759140, LOC107762129, LOC107762435, LOC107763220, LOC107766678, LOC107766765, LOC107767638, LOC107767987, LOC107769473, LOC107773459, LOC107774067, LOC107774759, LOC107775990, LOC107777649, LOC107778577, LOC107779660, LOC107780662, LOC107782573, LOC107784944, LOC107786850, LOC107787003, LOC107787592, LOC107788639, LOC107792249, LOC107792847, LOC107792841, LOC107793580, LOC107795733, LOC107796218, LOC107797349, LOC107798403, LOC107804226, LOC107805435, LOC107806003, LOC107806979, LOC107808408, LOC107808858, LOC107809284, LOC107809673, LOC107811588, LOC107811888, LOC107812177, LOC107813173, LOC107814452, LOC107816280, LOC107816413, LOC107817412, LOC107818596, LOC107822792, LOC107823222, LOC107824187, LOC107824261, LOC107827044, LOC107830231 -> Processing of Intronless Pre-mRNAs, and N6-methyladenosine-containing RNA binding
LOC107759140, LOC107762435, LOC107763220, LOC107766678, LOC107766765, LOC107767638, LOC107767987, LOC107773459, LOC107774759, LOC107775990, LOC107777649, LOC107778577, LOC107779660, LOC107780662, LOC107782573, LOC107784944, LOC107786850, LOC107787003, LOC107788639, LOC107792847, LOC107792841, LOC107793580, LOC107795733, LOC107796218, LOC107797349, LOC107798403, LOC107804226, LOC107805435, LOC107806003, LOC107806979, LOC107808408, LOC107808858, LOC107809284, LOC107811588, LOC107812177, LOC107813173, LOC107814452, LOC107816280, LOC107816413, LOC107817412, LOC107818596, LOC107822792, LOC107823222, LOC107824187, LOC107824261, LOC107827044, LOC107830231 -> Processing of Intronless Pre-mRNAs, and N6-methyladenosine-containing RNA binding
LOC107759140, LOC107762435, LOC107763220, LOC107766765, LOC107767638, LOC107767987, LOC107773459, LOC107774759, LOC107775990, LOC107779660, LOC107782573, LOC107784944, LOC107786850, LOC107787003, LOC107788639, LOC107792847, LOC107792841, LOC107793580, LOC107795733, LOC107796218, LOC107798403, LOC107804226, LOC107806003, LOC107806979, LOC107808408, LOC107808858, LOC107809284, LOC107811588, LOC107812177, LOC107813173, LOC107816280, LOC107816413, LOC107817412, LOC107818596, LOC107822792, LOC107823222, LOC107824187, LOC107824261, LOC107827044, LOC107830231 -> mRNA cleavage factor complex, and N6-methyladenosine-containing RNA binding
LOC107759140, LOC107762435, LOC107763220, LOC107766765, LOC107767638, LOC107767987, LOC107774759, LOC107775990, LOC107779660, LOC107782573, LOC107784944, LOC107786850, LOC107787003, LOC107788639, LOC107792841, LOC107793580, LOC107795733, LOC107796218, LOC107798403, LOC107806003, LOC107806979, LOC107808408, LOC107808858, LOC107811588, LOC107812177, LOC107813173, LOC107816280, LOC107816413, LOC107817412, LOC107822792, LOC107823222, LOC107824187, LOC107824261, LOC107827044, LOC107830231 -> mRNA cleavage factor complex, and N6-methyladenosine-containing RNA binding
LOC107760559, LOC107768307, LOC107771148, LOC107772296, LOC107772069, LOC107772729, LOC107773181, LOC107774576, LOC107775036, LOC107776383, LOC107777590, LOC107778310, LOC107778950, LOC107783350, LOC107783518, LOC107790227, LOC107797613, LOC107798121, LOC107799045, LOC107799942, LOC107800666, LOC107800792, LOC107802511, LOC107812876, LOC107820492, LOC107830720 -> Mixed, incl. Zinc finger, RING-type, eukaryotic, and Zinc finger, RING-CH-type
LOC107760559, LOC107768307, LOC107772296, LOC107772069, LOC107773181, LOC107774576, LOC107776383, LOC107777590, LOC107778950, LOC107783350, LOC107783518, LOC107790227, LOC107797613, LOC107798121, LOC107799045, LOC107799942, LOC107830720 -> Mixed, incl. Zinc finger, RING-type, eukaryotic, and Zinc finger, RING-CH-type
LOC107760559, LOC107772296, LOC107772069, LOC107773181, LOC107777590, LOC107778950, LOC107783350, LOC107797613, LOC107798121, LOC107799045, LOC107799942, LOC107830720 -> Mixed, incl. Zinc finger, RING-type, eukaryotic, and Transcription factor RADIALIS-like
LOC107759140, LOC107763220, LOC107766765, LOC107767638, LOC107767987, LOC107774759, LOC107775990, LOC107779660, LOC107786850, LOC107787003, LOC107788639, LOC107792841, LOC107793580, LOC107795733, LOC107796218, LOC107798403, LOC107806003, LOC107806979, LOC107808858, LOC107811588, LOC107813173, LOC107816280, LOC107816413, LOC107817412, LOC107822792, LOC107823222, LOC107824187, LOC107827044, LOC107830231 -> mRNA cleavage factor complex, and N6-methyladenosine-containing RNA binding
LOC107760559, LOC107772296, LOC107773181, LOC107778950, LOC107783350, LOC107797613, LOC107799942 -> Mixed, incl. Zinc finger, RING-type, eukaryotic, and Transcription factor DIVARICATA-like
LOC107772069, LOC107777590, LOC107798121, LOC107799045, LOC107830720 -> Zinc finger, RING-type, eukaryotic, and Transcription factor RADIALIS-like
LOC107759140, LOC107763220, LOC107774759, LOC107775990, LOC107779660, LOC107788639, LOC107792841, LOC107796218, LOC107798403, LOC107806003, LOC107808858, LOC107811588, LOC107817412, LOC107827044, LOC107830231 -> Mixed, incl. Antisense RNA metabolic process, and N6-methyladenosine-containing RNA binding
LOC107772729, LOC107775036, LOC107778310, LOC107800792, LOC107802511, LOC107812876, LOC107820492 -> Mixed, incl. Transcription factor AIG1-like, and Reticulon
LOC107774759, LOC107779660, LOC107792841, LOC107798403, LOC107806003, LOC107808858, LOC107811588, LOC107827044 -> Antisense RNA metabolic process, and mRNA cleavage stimulating factor complex
LOC107760755, LOC107761033, LOC107761339, LOC107764503, LOC107766877, LOC107767457, LOC107769189, LOC107769588, LOC107777011, LOC107777267, LOC107777589, LOC107778859, LOC107779832, LOC107780469, LOC107781563, LOC107782387, LOC107784699, LOC107787160, LOC107789668, LOC107791392, LOC107791673, LOC107791739, LOC107793601, LOC107793753, LOC107793914, LOC107794269, LOC107794812, LOC107795756, LOC107797357, LOC107799552, LOC107799908, LOC107800377, LOC107800459, LOC107801102, LOC107802606, LOC107803345, LOC107804037, LOC107804680, LOC107807837, LOC107808976, LOC107809427, LOC107810410, LOC107811623, LOC107812437, LOC107812597, LOC107813819, LOC107814114, LOC107816602, LOC107816717, LOC107820627, LOC107821771, LOC107822875, LOC107824705, LOC107826157, LOC107827557, LOC107828701, LOC107830343, LOC107830923, LOC107831633, LOC107832724 -> Arachidonic acid metabolism, and Plant mobile domain
LOC107760755, LOC107761033, LOC107761339, LOC107766877, LOC107767457, LOC107769189, LOC107769588, LOC107777011, LOC107777267, LOC107777589, LOC107778859, LOC107779832, LOC107780469, LOC107781563, LOC107784699, LOC107787160, LOC107789668, LOC107791392, LOC107791673, LOC107791739, LOC107793601, LOC107793914, LOC107794269, LOC107794812, LOC107795756, LOC107797357, LOC107799908, LOC107800377, LOC107800459, LOC107801102, LOC107802606, LOC107803345, LOC107804037, LOC107804680, LOC107807837, LOC107808976, LOC107809427, LOC107810410, LOC107811623, LOC107812437, LOC107812597, LOC107813819, LOC107814114, LOC107816717, LOC107820627, LOC107821771, LOC107822875, LOC107824705, LOC107826157, LOC107827557, LOC107828701, LOC107830343, LOC107830923, LOC107831633, LOC107832724 -> Arachidonic acid metabolism, and Plant mobile domain
LOC107760755, LOC107761033, LOC107761339, LOC107766877, LOC107767457, LOC107769189, LOC107769588, LOC107777011, LOC107777267, LOC107777589, LOC107778859, LOC107779832, LOC107780469, LOC107781563, LOC107784699, LOC107787160, LOC107789668, LOC107791673, LOC107791739, LOC107793601, LOC107793914, LOC107794812, LOC107795756, LOC107797357, LOC107799908, LOC107800459, LOC107801102, LOC107802606, LOC107803345, LOC107804037, LOC107804680, LOC107807837, LOC107808976, LOC107809427, LOC107810410, LOC107811623, LOC107812437, LOC107813819, LOC107814114, LOC107816717, LOC107820627, LOC107821771, LOC107822875, LOC107824705, LOC107826157, LOC107827557, LOC107828701, LOC107830343, LOC107831633, LOC107832724 -> Arachidonic acid metabolism, and Plant mobile domain
LOC107760755, LOC107761033, LOC107761339, LOC107766877, LOC107767457, LOC107769189, LOC107777011, LOC107777589, LOC107778859, LOC107779832, LOC107780469, LOC107781563, LOC107784699, LOC107787160, LOC107789668, LOC107791673, LOC107791739, LOC107793601, LOC107793914, LOC107794812, LOC107797357, LOC107799908, LOC107800459, LOC107801102, LOC107802606, LOC107803345, LOC107804037, LOC107804680, LOC107808976, LOC107809427, LOC107810410, LOC107811623, LOC107813819, LOC107814114, LOC107816717, LOC107820627, LOC107821771, LOC107822875, LOC107824705, LOC107826157, LOC107827557, LOC107828701, LOC107830343, LOC107831633, LOC107832724 -> Arachidonic acid metabolism, and Plant mobile domain
